Glycine, serine and threonine metabolism in Gimesia maris DSM 8797
Subsystem of EMBL GEMs Gimesia maris DSM 8797, a genome-scale metabolic model of Gimesia maris DSM 8797. It holds 4 reactions and 3 genes.
The model file names no subsystems; reactions are grouped by the subsystem or pathway that their identifiers have in BiGG, VMH, KEGG or MetaCyc, so a group may be only a fragment of its pathway.

- Betaine aldehyde + H2O + NAD+ => Glycine betaine + 2 H+ + NADH in the cytosol. Betaine-aldehyde dehydrogenase (EC 1.2.1.8), encoded by GmarT_RS16615 [WP_002645284_1] or WP_002647310.1 or GmarT_RS16420 [WP_002647475_1].
- Glycine betaine + L-Homocysteine => L-Methionine + N,N-Dimethylglycine in the cytosol. Betaine-homocysteine S-methyltransferase (EC 2.1.1.5), no gene assigned.
- FAD + H2O + N,N-Dimethylglycine <=> FADH2 + Formaldehyde + Sarcosine in the cytosol. DMGDH, no gene assigned.
- Glycine + H+ + Lipoylprotein => CO2 + S Aminomethyldihydrolipoylprotein in the cytosol. Glycine-cleavage complex (EC 1.4.4.2), no gene assigned.

Genes: GmarT_RS16615, WP_002647310.1, GmarT_RS16420